Protein modification > cysteine disulfide formation > chloroplast > protein disulfide isomerase (LQY1)
Zea mays, MapMan bin assignment (PLAZA 5.0)

Identifier: 18.12.2.2
Parent bin: Protein modification > cysteine disulfide formation > chloroplast

Genes assigned to this bin (1):
- LOC100278360 (uncharacterized LOC100278360)
